L-methionine biosynthesis via salvage pathway in Cupriavidus plantarum

Class: Amino-acid biosynthesis. Proteins placed by automatic annotation (unreviewed entries).

Other members. Genes: C7419_107153 (A0A316EKJ9)
